Organism: Gallus gallus

Receptors in cell-cell communication lists:
- EGFR (Epidermal growth factor receptor (Fragment)): listed by ConnectomeDB2025; inferred from the human pair; PMID 29606349
- PLXNB2: listed by ConnectomeDB2025; inferred from the human pair; PMID 29100074

Ligand: RNASE6